# Lipid metabolism > fatty acid biosynthesis > mitochondrial fatty acid synthase (mtFAS) system > malonyl-CoA synthetase (mtMCS)

Organism: Citrus clementina
Source: MapMan bin assignment (PLAZA 5.0)

Genes assigned to this bin (1):
- LOC18037732 (malonate--CoA ligase)

Identifier: 5.1.5.3
Parent bin: Lipid metabolism > fatty acid biosynthesis > mitochondrial fatty acid synthase (mtFAS) system
